# Epstein-Barr virus infection - Arvicanthis niloticus (African grass rat)
KEGG pathway anu05169
Organism: Arvicanthis niloticus (African grass rat) (Eukaryotes > Animals > Mammals > Rodents)
Derived from the reference map by orthology, which does not show that the pathway is active here.
Class: Human Diseases > Infectious disease: viral

Epstein-Barr virus (EBV) is a gamma-herpes virus that widely infects human populations predominantly at an early age but remains mostly asymptomatic. EBV has been linked to a wide spectrum of human malignancies, including nasopharyngeal carcinoma and other hematologic cancers, like Hodgkin's lymphoma, Burkitt's lymphoma (BL), B-cell immunoblastic lymphoma in HIV patients, and posttransplant-associated lymphoproliferative diseases.  EBV has the unique ability to establish life-long latent infection in primary human B lymphocytes. During latent infection, EBV expresses a small subset of genes, including 6 nuclear antigens (EBNA-1, -2, -3A, -3B, -3C, and -LP), 3 latent membrane proteins (LMP-1, -2A, and -2B), 2 small noncoding RNAs (EBER-1 and 2). On the basis of these latent gene expression, three different latency patterns associated with the types of cancers are recognized.

## Interactions and regulation (reference wiring, genes placed by orthology)
* Key: -> activation, -| inhibition, => induced expression, =| repressed expression, --- binding, -+- dissociation, ..> indirect effect, -/- lost interaction, ... state change.
* Tlr2 -> Myd88
* Myd88 -> Irak4/Irak1
* Irak4/Irak1 -> Tab1/Tab2
* Nfkb1/Rela -+- Nfkbib/Nfkbia/Nfkbie
* Nfkb1/Rela => Tnf; Il6
* Fas -> Fadd
* Fadd -> Casp8
* Casp8 -> Casp3; Bid
* Bid -> Bax/Bak1
* Bax/Bak1 -> Cycs group (Cycs, 117717119 [CYC], 117700217 [CYC], 117701548 [CYC], 117704117 [CYC]) (indirect effect)
* Cycs group -> Apaf1
* Apaf1 -> Casp9
* Casp9 -> Casp3
* Eif2ak2/117701826 [EIF2AK2] -> Fadd
* Rigi -> Mavs
* Mavs -> the complex of Traf6 + Map3k7 + Tab1/Tab2; Traf3
* the complex of Traf6 + Map3k7 + Tab1/Tab2 -> Chuk group (Chuk, Ikbkb, Ikbkg, 117701914 [IKBKA]) (phosphorylation)
* Chuk group phosphorylates Nfkbib/Nfkbia/Nfkbie
* Traf3 -> the complex of Tbk1 + Ikbke
* the complex of Tbk1 + Ikbke -> Irf7; Irf3 (phosphorylation)
* Irf3 => 117708733 [IFNA] group (117708733 [IFNA], 117709002 [IFNA], 117709023 [IFNA], 117709053 [IFNA], 117709056 [IFNA], 117709071 [IFNA], 117709072 [IFNA], 117709075 [IFNA], 117709078 [IFNA], 117709079 [IFNA], 117709081 [IFNA], 117709083 [IFNA], 117709084 [IFNA], 117709085 [IFNA], 117709086 [IFNA], 117709102 [IFNA]); Ifnb1
* Irf7 => 117708733 [IFNA] group; Ifnb1
* Ifnb1 group (Ifnb1, 117708733 [IFNA], 117709002 [IFNA], 117709023 [IFNA], 117709053 [IFNA], 117709056 [IFNA], 117709071 [IFNA], 117709072 [IFNA], 117709075 [IFNA], 117709078 [IFNA], 117709079 [IFNA], 117709081 [IFNA], 117709083 [IFNA], 117709084 [IFNA], 117709085 [IFNA], 117709086 [IFNA], 117709102 [IFNA]) -> Ifnar1/Ifnar2
* Ifnar1/Ifnar2 -> Jak1; Tyk2
* Jak1 -> the complex of Stat1 + Stat2 + Irf9
* the complex of Stat1 + Stat2 + Irf9 => Eif2ak2/117701826 [EIF2AK2]; Oas3 group (Oas3, Oas2, 117697784 [OAS], 117697786 [OAS], 117697788 [OAS], 117697969 [OAS]); Irf7; Cxcl10; Isg15
* Tyk2 -> the complex of Stat1 + Stat2 + Irf9
* the complex of Tap1/Tap2 + Tapbp --- the complex of Pdia3 + Calr/117708852 [CALR]
* the complex of Pdia3 + Calr/117708852 [CALR] --- 117724191 [MHC1] group (117724191 [MHC1], 117724193 [MHC1], 117724194 [MHC1], 117724195 [MHC1], 117724198 [MHC1], 117724199 [MHC1], 117724200 [MHC1], 117724203 [MHC1], 117724204 [MHC1], 117724206 [MHC1], 117724208 [MHC1], 117724209 [MHC1], 117724217 [MHC1], 117724218 [MHC1], 117724232 [MHC1], 117724273 [MHC1], 117724288 [MHC1], 117724289 [MHC1], 117724290 [MHC1], 117724484 [MHC1], 117724820 [MHC1], 117724821 [MHC1], 117724824 [MHC1], 117724825 [MHC1], 117724936 [MHC1], 117701609 [MHC1], 117701710 [MHC1], 117702316 [MHC1], 117702317 [MHC1])
* 117724191 [MHC1] group --- B2m
* the complex of Sin3a + Sap30l/Sap30 + Cirsr + Ncor2 + Hdac2/Hdac1 -| Rbpjl/Rbpj
* Rbpjl/Rbpj => Cr2; Hes1; Fcer2; Runx3; Myc group (Myc, 117695826 [MYC], 117695848 [MYC], 117696009 [MYC])
* Usp7 -> Tp53
* Tp53 => Cdkn1a; Gadd45a/Gadd45g/Gadd45b; Bax; Bak1; Ddb2; Polk
* Traf3/Traf5 -> Pik3ca group (Pik3ca, Pik3cb, Pik3cd, Pik3r2, Pik3r1, Pik3r3); Map3k14 (indirect effect)
* Map3k14 -> Chuk/117701914 [IKBKA] (phosphorylation)
* Chuk/117701914 [IKBKA] -> Relb/Nfkb2 (phosphorylation)
* Relb/Nfkb2 => Fcer2; Entpd8/Entpd1/Entpd3; Cd40; Cd44; Itgal; Icam1; Vim; Tnfaip3; Bcl2
* Pik3ca group -> Phosphatidylinositol-3,4,5-trisphosphate
* Phosphatidylinositol-3,4,5-trisphosphate -> Akt1/Akt2/Akt3
* Nfkb1/Rela => Fcer2; Entpd8/Entpd1/Entpd3; Cd40; Cd44; Itgal; Icam1; Vim; Tnfaip3; Bcl2
* Mdm2 -| Tp53 (ubiquitination)
* Tradd -> Map3k14 (indirect effect)
* Tradd -> the complex of Traf6 + Tab1/Tab2 + Map3k7; the complex of Traf2 + Ripk1
* the complex of Traf2 + Ripk1 -> Map2k3/Map2k6
* Map2k3/Map2k6 -> Mapk14 group (Mapk14, Mapk13, Mapk12, Mapk11) (phosphorylation)
* Mapk14 group -> Jun (phosphorylation)
* Jun => Fcer2; Entpd8/Entpd1/Entpd3; Cd40; Cd44; Itgal; Icam1; Vim; Tnfaip3; Bcl2
* Map3k7 -> Chuk group; Map2k4/Map2k7 (phosphorylation)
* Map2k4/Map2k7 -> Mapk8/Mapk9 (phosphorylation)
* Mapk8/Mapk9 -> Jun (phosphorylation)
* Nedd4 -| Lyn; Syk (ubiquitination)
* Syk -> Pik3ca group
* Pik3ca group -> Rac1
* Lyn -> Pik3ca group
* Jak3 -> the complex of Stat1 + Stat3
* Skp2 -| Cdkn1b (ubiquitination)
* Cdkn1b -| the complex of Cdk4/Cdk6 + Ccnd1/Ccnd2/Ccnd3; the complex of Cdk2 + Ccna2 group (Ccna2, Ccna1, Ccne2, Ccne1, 117717876 [CCNE])
* the complex of Cdk2 + Ccna2 group phosphorylates Rb1
* Rb1 -+- E2f1/E2f2/E2f3
* the complex of Cdk4/Cdk6 + Ccnd1/Ccnd2/Ccnd3 phosphorylates Rb1
* Cdkn1a -| the complex of Cdk4/Cdk6 + Ccnd1/Ccnd2/Ccnd3; the complex of Cdk2 + Ccna2 group
* Skp2 -> Rb1 (ubiquitination)
* Lyn -> the complex of Btk + Blnk
* Lyn -> Lyn (indirect effect)
* the complex of Btk + Blnk -> Plcg2
* Plcg2 -> D-myo-Inositol 1,4,5-trisphosphate
* Syk -> the complex of Btk + Blnk
* Syk -> Syk (indirect effect)

## Genes
* Cr2 (117716040): LOW QUALITY PROTEIN: complement receptor type 2-like [K04012]
* Cd19 (117722002): B-lymphocyte antigen CD19 isoform X1 [K06465]
* 117724116: class II histocompatibility antigen, M alpha chain [K06752]
* 117724153: rano class II histocompatibility antigen, D-1 beta chain-like isoform X1 [K06752]
* 117724155: H-2 class II histocompatibility antigen, I-E beta chain [K06752]
* 117724265: HLA class II histocompatibility antigen, DP beta 1 chain-like [K06752]
* 117724266: rano class II histocompatibility antigen, B-1 beta chain-like [K06752]
* 117724267: H-2 class II histocompatibility antigen, E-U alpha chain [K06752]
* 117724439: H-2 class II histocompatibility antigen, E-U alpha chain-like [K06752]
* 117724491: HLA class II histocompatibility antigen, DO alpha chain [K06752]
* 117724498: RLA class II histocompatibility antigen, DP alpha-1 chain [K06752]
* 117724568: H-2 class II histocompatibility antigen, I-E alpha chain-like [K06752]
* 117724845: class II histocompatibility antigen, M beta 1 chain [K06752]
* 117724929: HLA class II histocompatibility antigen, DO beta chain [K06752]
* 117724945: H-2 class II histocompatibility antigen, A beta chain [K06752]
* 117724946: H-2 class II histocompatibility antigen, A-R alpha chain-like [K06752]
* Tlr2 (117707783): toll-like receptor 2 [K10159]
* Myd88 (117693388): myeloid differentiation primary response protein MyD88 [K04729]
* Irak4 (117718426): interleukin-1 receptor-associated kinase 4 [K04733; EC 2.7.11.1]
* Irak1 (117694459): interleukin-1 receptor-associated kinase 1 isoform X1 [K04730; EC 2.7.11.1]
* Traf6 (117703656): TNF receptor-associated factor 6 [K03175; EC 2.3.2.27]
* Tab1 (117719404): TGF-beta-activated kinase 1 and MAP3K7-binding protein 1 [K04403]
* Tab2 (117700141): TGF-beta-activated kinase 1 and MAP3K7-binding protein 2 [K04404]
* Map3k7 (117698575): mitogen-activated protein kinase kinase kinase 7 isoform X1 [K04427; EC 2.7.11.25]
* 117701914: inhibitor of nuclear factor kappa-B kinase subunit alpha-like [K04467; EC 2.7.11.10]
* Chuk (117712831): inhibitor of nuclear factor kappa-B kinase subunit alpha isoform X1 [K04467; EC 2.7.11.10]
* Ikbkb (117721547): inhibitor of nuclear factor kappa-B kinase subunit beta isoform X3 [K07209; EC 2.7.11.10]
* Ikbkg (117695513): NF-kappa-B essential modulator isoform X1 [K07210]
* Nfkbia (117717335): NF-kappa-B inhibitor alpha [K04734]
* Nfkb1 (117707042): nuclear factor NF-kappa-B p105 subunit isoform X1 [K02580]
* Rela (117722582): transcription factor p65 [K04735]
* Tnf (117724681): tumor necrosis factor isoform X1 [K03156]
* Il6 (117720807): interleukin-6 [K05405]
* Rigi (117709414): antiviral innate immune response receptor RIG-I [K12646; EC 5.6.2.6]
* Mavs (117704174): mitochondrial antiviral-signaling protein isoform X1 [K12648]
* Traf3 (117697234): TNF receptor-associated factor 3 [K03174]
* Tbk1 (117696401): serine/threonine-protein kinase TBK1 [K05410; EC 2.7.11.10]
* Ikbke (117716315): inhibitor of nuclear factor kappa-B kinase subunit epsilon isoform X1 [K07211; EC 2.7.11.10]
* Irf7 (117713181): interferon regulatory factor 7 isoform X1 [K09447]
* Irf3 (117708685): interferon regulatory factor 3 isoform X1 [K05411]
* 117708733: interferon alpha-12-like [K05414]
* 117709002: interferon alpha-12-like [K05414]
* 117709023: interferon alpha-9 [K05414]
* 117709053: interferon alpha-1-like [K05414]
* 117709056: interferon alpha-1-like isoform X1 [K05414]
* 117709071: interferon alpha-7-like [K05414]
* 117709072: interferon alpha-12-like [K05414]
* 117709075: interferon alpha-12-like [K05414]
* 117709078: interferon alpha-12-like [K05414]
* 117709079: interferon alpha-1 [K05414]
* 117709081: interferon alpha-12-like [K05414]
* 117709083: interferon alpha-12-like [K05414]
* 117709084: interferon alpha-7 [K05414]
* 117709085: interferon alpha-12-like [K05414]
* 117709086: interferon alpha-7-like [K05414]
* 117709102: interferon alpha-1-like [K05414]
* Ifnb1 (117709633): interferon beta [K05415]
* Ifnar1 (117718162): interferon alpha/beta receptor 1 isoform X1 [K05130]
* Ifnar2 (117718170): interferon alpha/beta receptor 2 [K05131]
* Jak1 (117709127): tyrosine-protein kinase JAK1 [K11217; EC 2.7.10.2]
* Tyk2 (117713684): non-receptor tyrosine-protein kinase TYK2 [K11219; EC 2.7.10.2]
* Stat1 (117705244): signal transducer and activator of transcription 1-alpha/beta [K11220]
* Stat2 (117696619): signal transducer and activator of transcription 2 isoform X1 [K11221]
* Irf9 (117706177): interferon regulatory factor 9 [K04693]
* Eif2ak2 (117717229): interferon-induced, double-stranded RNA-activated protein kinase [K16195; EC 2.7.11.1]
* 117701826: LOW QUALITY PROTEIN: interferon-induced, double-stranded RNA-activated protein kinase-like [K16195; EC 2.7.11.1]
* Oas3 (117697668): 2'-5'-oligoadenylate synthase 3 isoform X1 [K14216; EC 2.7.7.84]
* 117697784: inactive 2'-5'-oligoadenylate synthase 1B-like isoform X1 [K14216; EC 2.7.7.84]
* 117697786: 2'-5'-oligoadenylate synthase 1A [K14216; EC 2.7.7.84]
* 117697788: 2'-5'-oligoadenylate synthase 1A-like [K14216; EC 2.7.7.84]
* 117697969: 2'-5'-oligoadenylate synthase 1A-like [K14216; EC 2.7.7.84]
* Oas2 (117698180): LOW QUALITY PROTEIN: 2'-5'-oligoadenylate synthase 2 [K14216; EC 2.7.7.84]
* Cxcl10 (117699623): C-X-C motif chemokine 10 [K12671]
* Isg15 (117709183): ubiquitin-like protein ISG15 [K12159]
* Fas (117700780): tumor necrosis factor receptor superfamily member 6 isoform X1 [K04390]
* Fadd (117710030): FAS-associated death domain protein [K02373]
* Casp8 (117704983): caspase-8 [K04398; EC 3.4.22.61]
* Bid (117715167): BH3-interacting domain death agonist [K04726]
* Bcl2l11 (117703834): bcl-2-like protein 11 isoform X1 [K16341]
* Bcl2 (117716348): apoptosis regulator Bcl-2 isoform X1 [K02161]
* Bax (117722249): apoptosis regulator BAX isoform X1 [K02159]
* Bak1 (117724492): bcl-2 homologous antagonist/killer isoform X1 [K14021]
* 117717119: cytochrome c [K08738]
* 117700217: cytochrome c [K08738]
* 117701548: cytochrome c [K08738]
* Cycs (117720836): cytochrome c [K08738]
* 117704117: cytochrome c [K08738]
* Apaf1 (117696384): apoptotic protease-activating factor 1 [K02084]
* Casp9 (117708916): caspase-9 [K04399; EC 3.4.22.62]
* Casp3 (117721984): caspase-3 [K02187; EC 3.4.22.56]
* Cd3e (117699427): T-cell surface glycoprotein CD3 epsilon chain [K06451]
* Cd3g (117699390): T-cell surface glycoprotein CD3 gamma chain [K06452]
* Cd3d (117699353): T-cell surface glycoprotein CD3 delta chain [K06450]
* Cd247 (117716585): T-cell surface glycoprotein CD3 zeta chain isoform X1 [K06453]
* Psmc2 (117706839): 26S proteasome regulatory subunit 7 [K03061]
* Psmc1 (117697399): 26S proteasome regulatory subunit 4 [K03062]
* Psmc4 (117718037): 26S proteasome regulatory subunit 6B [K03063]
* Psmc6 (117705763): 26S proteasome regulatory subunit 10B [K03064]
* Psmc3 (117702928): 26S proteasome regulatory subunit 6A [K03065]
* Psmc5 (117709903): 26S proteasome regulatory subunit 8 isoform X1 [K03066]
* Psmd2 (117717524): 26S proteasome non-ATPase regulatory subunit 2 [K03028]
* Psmd1 (117722368): 26S proteasome non-ATPase regulatory subunit 1 [K03032]
* 117696122: LOW QUALITY PROTEIN: 26S proteasome non-ATPase regulatory subunit 1-like [K03032]
* Psmd3 (117711034): 26S proteasome non-ATPase regulatory subunit 3 [K03033]
* Psmd12 (117711425): 26S proteasome non-ATPase regulatory subunit 12 [K03035]
* Psmd11 (117711120): 26S proteasome non-ATPase regulatory subunit 11 [K03036]
* Psmd6 (117705851): 26S proteasome non-ATPase regulatory subunit 6 [K03037]
* Psmd7 (117723427): 26S proteasome non-ATPase regulatory subunit 7 [K03038]
* Psmd13 (117709488): 26S proteasome non-ATPase regulatory subunit 13 [K03039]
* Psmd4 (117706659): 26S proteasome non-ATPase regulatory subunit 4 isoform X1 [K03029]
* Psmd14 (117704618): 26S proteasome non-ATPase regulatory subunit 14 [K03030]
* Psmd8 (117724216): 26S proteasome non-ATPase regulatory subunit 8 [K03031]
* Adrm1 (117702820): proteasomal ubiquitin receptor ADRM1 [K06691]
* Sem1 (117720674): 26S proteasome complex subunit SEM1 [K10881]
* Tap1 (117724686): antigen peptide transporter 1 [K05653; EC 7.4.2.14]
* Tap2 (117724741): antigen peptide transporter 2 [K05654; EC 7.4.2.14]
* Tapbp (117724483): tapasin [K08058]
* Pdia3 (117703576): protein disulfide-isomerase A3 [K08056; EC 5.3.4.1]
* Calr (117723082): calreticulin [K08057]
* 117708852: calreticulin [K08057]
* 117724191: H-2 class I histocompatibility antigen, D-K alpha chain-like isoform X1 [K06751]
* 117724193: H-2 class I histocompatibility antigen, D-B alpha chain-like isoform X1 [K06751]
* 117724194: H-2 class I histocompatibility antigen, Q10 alpha chain-like isoform X1 [K06751]
* 117724195: H-2 class I histocompatibility antigen, D-P alpha chain-like isoform X1 [K06751]
* 117724198: LOW QUALITY PROTEIN: H-2 class I histocompatibility antigen, L-D alpha chain-like [K06751]
* 117724199: H-2 class I histocompatibility antigen, D-P alpha chain-like isoform X1 [K06751]
* 117724200: H-2 class I histocompatibility antigen, D-B alpha chain-like [K06751]
* 117724203: H-2 class I histocompatibility antigen, D-B alpha chain-like isoform X1 [K06751]
* 117724204: H-2 class I histocompatibility antigen, D-P alpha chain-like isoform X1 [K06751]
* 117724206: H-2 class I histocompatibility antigen, D-P alpha chain-like isoform X1 [K06751]
* 117724208: saoe class I histocompatibility antigen, A alpha chain-like [K06751]
* 117724209: H-2 class I histocompatibility antigen, L-D alpha chain-like isoform X1 [K06751]
* 117724217: H-2 class I histocompatibility antigen, Q7 alpha chain-like isoform X1 [K06751]
* 117724218: saoe class I histocompatibility antigen, A alpha chain-like [K06751]
* 117724232: H-2 class I histocompatibility antigen, alpha chain-like [K06751]
* 117724273: H-2 class I histocompatibility antigen, Q7 alpha chain-like [K06751]
* 117724288: class I histocompatibility antigen, Gogo-B*0102 alpha chain-like [K06751]
* 117724289: class I histocompatibility antigen, Gogo-B*0102 alpha chain-like [K06751]
* 117724290: popy Class I histocompatibility antigen, A-1 alpha chain-like [K06751]
* 117724484: H-2 class I histocompatibility antigen, L-D alpha chain-like isoform X1 [K06751]
* 117724820: H-2 class I histocompatibility antigen, D-K alpha chain-like isoform X1 [K06751]
* 117724821: H-2 class I histocompatibility antigen, Q10 alpha chain-like isoform X1 [K06751]
* 117724824: H-2 class I histocompatibility antigen, alpha chain-like [K06751]
* 117724825: H-2 class I histocompatibility antigen, Q10 alpha chain-like isoform X1 [K06751]
* 117724936: saoe class I histocompatibility antigen, A alpha chain-like [K06751]
* 117701609: H-2 class I histocompatibility antigen, D-P alpha chain-like isoform X1 [K06751]
* 117701710: H-2 class I histocompatibility antigen, L-D alpha chain-like isoform X1 [K06751]
* 117702316: H-2 class I histocompatibility antigen, Q10 alpha chain-like [K06751]
* 117702317: H-2 class I histocompatibility antigen, D-37 alpha chain-like isoform X1 [K06751]
* B2m (117702602): beta-2-microglobulin [K08055]
* Snw1 (117697075): SNW domain-containing protein 1 [K06063]
* 117697076: SNW domain-containing protein 1-like [K06063]
* 117697191: SNW domain-containing protein 1-like [K06063]
* 117716511: LOW QUALITY PROTEIN: SNW domain-containing protein 1-like [K06063]
* 117720144: SNW domain-containing protein 1-like [K06063]
* 117720162: SNW domain-containing protein 1-like [K06063]
* 117720164: SNW domain-containing protein 1-like [K06063]
* 117720169: SNW domain-containing protein 1-like [K06063]
* 117695481: SNW domain-containing protein 1-like [K06063]
* Sin3a (117699213): paired amphipathic helix protein Sin3a [K11644]
* Hdac2 (117724593): histone deacetylase 2 [K06067; EC 3.5.1.98]
* Hdac1 (117709000): histone deacetylase 1 [K06067; EC 3.5.1.98]
* Ncor2 (117697680): nuclear receptor corepressor 2 isoform X1 [K06065]
* Sap30l (117712033): histone deacetylase complex subunit SAP30L [K19202]
* Sap30 (117721255): histone deacetylase complex subunit SAP30 [K19202]
* Cirsr (117702954): corepressor interacting with RBPJ 1 [K06066]
* Rbpjl (117704473): recombining binding protein suppressor of hairless-like protein [K06053]
* Rbpj (117712581): recombining binding protein suppressor of hairless isoform X1 [K06053]
* Hes1 (117718230): transcription factor HES-1 [K06054]
* Fcer2 (117698141): low affinity immunoglobulin epsilon Fc receptor isoform X1 [K06468]
* Runx3 (117708904): runt-related transcription factor 3 isoform X1 [K09279]
* Myc (117719150): myc proto-oncogene protein [K04377]
* 117695826: Myc proto-oncogene protein [K04377]
* 117695848: Myc proto-oncogene protein [K04377]
* 117696009: myc proto-oncogene protein-like [K04377]
* Usp7 (117710204): ubiquitin carboxyl-terminal hydrolase 7 isoform X1 [K11838; EC 3.4.19.12]
* Mdm2 (117696339): E3 ubiquitin-protein ligase Mdm2 isoform X1 [K06643; EC 2.3.2.27]
* Tp53 (117710574): cellular tumor antigen p53 [K04451]
* Cdkn1a (117724897): cyclin-dependent kinase inhibitor 1 [K06625]
* Gadd45a (117715599): growth arrest and DNA damage-inducible protein GADD45 alpha [K04402]
* Gadd45g (117713452): growth arrest and DNA damage-inducible protein GADD45 gamma [K04402]
* Gadd45b (117696104): growth arrest and DNA damage-inducible protein GADD45 beta [K04402]
* Ddb2 (117703801): DNA damage-binding protein 2 [K10140]
* Polk (117700417): DNA polymerase kappa [K03511; EC 2.7.7.7]
* Traf5 (117716371): TNF receptor-associated factor 5 [K09849]
* Pik3ca (117706649): phosphatidylinositol 4,5-bisphosphate 3-kinase catalytic subunit alpha isoform [K00922; EC 2.7.1.153]
* Pik3cb (117693421): phosphatidylinositol 4,5-bisphosphate 3-kinase catalytic subunit beta isoform [K00922; EC 2.7.1.153]
* Pik3cd (117708986): phosphatidylinositol 4,5-bisphosphate 3-kinase catalytic subunit delta isoform isoform X1 [K00922; EC 2.7.1.153]
* Pik3r2 (117721973): phosphatidylinositol 3-kinase regulatory subunit beta isoform X1 [K02649]
* Pik3r1 (117723761): phosphatidylinositol 3-kinase regulatory subunit alpha isoform X2 [K02649]
* Pik3r3 (117708961): phosphatidylinositol 3-kinase regulatory subunit gamma isoform X1 [K02649]
* Akt1 (117697536): RAC-alpha serine/threonine-protein kinase isoform X1 [K04456; EC 2.7.11.1]
* Akt2 (117706636): RAC-beta serine/threonine-protein kinase isoform X1 [K04456; EC 2.7.11.1]
* Akt3 (117721481): RAC-gamma serine/threonine-protein kinase isoform X1 [K04456; EC 2.7.11.1]
* Map3k14 (117711275): mitogen-activated protein kinase kinase kinase 14 [K04466; EC 2.7.11.25]
* Relb (117709369): transcription factor RelB [K09253]
* Nfkb2 (117706853): nuclear factor NF-kappa-B p100 subunit isoform X1 [K04469]
* Tradd (117723297): tumor necrosis factor receptor type 1-associated DEATH domain protein isoform X1 [K03171]
* Nfkbib (117694422): NF-kappa-B inhibitor beta isoform X1 [K02581]
* Nfkbie (117722156): NF-kappa-B inhibitor epsilon isoform X1 [K05872]
* Map2k4 (117710639): dual specificity mitogen-activated protein kinase kinase 4 isoform X1 [K04430; EC 2.7.12.2]
* Map2k7 (117697775): dual specificity mitogen-activated protein kinase kinase 7 isoform X1 [K04431; EC 2.7.12.2]
* Mapk8 (117705037): mitogen-activated protein kinase 8 isoform X1 [K04440; EC 2.7.11.24]
* Mapk9 (117709966): mitogen-activated protein kinase 9 isoform X1 [K04440; EC 2.7.11.24]
* Traf2 (117710914): TNF receptor-associated factor 2 [K03173; EC 2.3.2.27]
* Ripk1 (117713706): receptor-interacting serine/threonine-protein kinase 1 isoform X1 [K02861; EC 2.7.11.1]
* Map2k3 (117710465): dual specificity mitogen-activated protein kinase kinase 3 isoform X1 [K04432; EC 2.7.12.2]
* Map2k6 (117710811): dual specificity mitogen-activated protein kinase kinase 6 isoform X1 [K04433; EC 2.7.12.2]
* Mapk14 (117724304): mitogen-activated protein kinase 14 isoform X1 [K04441; EC 2.7.11.24]
* Mapk13 (117724423): mitogen-activated protein kinase 13 [K04441; EC 2.7.11.24]
* Mapk12 (117718601): mitogen-activated protein kinase 12 isoform X1 [K04441; EC 2.7.11.24]
* Mapk11 (117718602): mitogen-activated protein kinase 11 [K04441; EC 2.7.11.24]
* Jun (117709069): transcription factor AP-1 [K04448]
* Entpd8 (117711345): ectonucleoside triphosphate diphosphohydrolase 8 isoform X1 [K01510; EC 3.6.1.5]
* Entpd1 (117697720): ectonucleoside triphosphate diphosphohydrolase 1 [K01510; EC 3.6.1.5]
* Entpd3 (117725069): ectonucleoside triphosphate diphosphohydrolase 3 [K01510; EC 3.6.1.5]
* Cd40 (117703570): tumor necrosis factor receptor superfamily member 5 isoform X1 [K03160]
* Cd44 (117702830): CD44 antigen isoform X1 [K06256]
* Itgal (117710925): integrin alpha-L isoform X1 [K05718]
* Icam1 (117714210): intercellular adhesion molecule 1 [K06490]
* Vim (117713571): vimentin [K07606]
* Tnfaip3 (117701024): tumor necrosis factor alpha-induced protein 3 isoform X1 [K11859; EC 3.4.19.12]
* Jak3 (117721499): tyrosine-protein kinase JAK3 isoform X1 [K11218; EC 2.7.10.2]
* Stat3 (117710477): signal transducer and activator of transcription 3 isoform X1 [K04692]
* Lyn (117698663): tyrosine-protein kinase Lyn isoform X1 [K05854; EC 2.7.10.2]
* Syk (117714378): tyrosine-protein kinase SYK [K05855; EC 2.7.10.2]
* Nedd4 (117699624): E3 ubiquitin-protein ligase NEDD4 isoform X1 [K10591; EC 2.3.2.26]
* Rac1 (117697870): ras-related C3 botulinum toxin substrate 1 isoform X1 [K04392]
* Btk (117694372): tyrosine-protein kinase BTK [K07370; EC 2.7.10.2]
* Blnk (117702766): B-cell linker protein [K07371]
* Plcg2 (117723064): 1-phosphatidylinositol 4,5-bisphosphate phosphodiesterase gamma-2 [K05859; EC 3.1.4.11]
* Skp2 (117724054): S-phase kinase-associated protein 2 [K03875]
* Cdkn1b (117715314): cyclin-dependent kinase inhibitor 1B [K06624]
* Ccnd1 (117711496): G1/S-specific cyclin-D1 isoform X1 [K04503]
* Ccnd2 (117714829): G1/S-specific cyclin-D2 [K10151]
* Ccnd3 (117722295): G1/S-specific cyclin-D3 [K10152]
* Cdk4 (117696408): cyclin-dependent kinase 4 isoform X1 [K02089; EC 2.7.11.22]
* Cdk6 (117720333): cyclin-dependent kinase 6 [K02091; EC 2.7.11.22]
* Ccna2 (117706717): cyclin-A2 [K06627]
* Ccna1 (117707276): cyclin-A1 [K06627]
* Ccne2 (117698572): G1/S-specific cyclin-E2 isoform X1 [K06626]
* 117717876: LOW QUALITY PROTEIN: G1/S-specific cyclin-E2-like [K06626]
* Ccne1 (117712916): G1/S-specific cyclin-E1 [K06626]
* Cdk2 (117696564): cyclin-dependent kinase 2 isoform X1 [K02206; EC 2.7.11.22]
* Rb1 (117705264): retinoblastoma-associated protein [K06618]
* E2f1 (117702649): transcription factor E2F1 [K17454]
* E2f2 (117709432): transcription factor E2F2 isoform X1 [K09389]
* E2f3 (117713327): transcription factor E2F3 [K06620]

## Compounds on the reference map, across all species
Calcium cation; D-myo-Inositol 1,4,5-trisphosphate; Phosphatidylinositol-3,4,5-trisphosphate

## Related pathways
* Proteasome; MAPK signaling pathway; Calcium signaling pathway; NF-kappa B signaling pathway; Cell cycle; p53 signaling pathway; Apoptosis; Antigen processing and presentation; Toll-like receptor signaling pathway; RIG-I-like receptor signaling pathway; JAK-STAT signaling pathway; B cell receptor signaling pathway
